2-dehydro-3-deoxy-D-gluconate degradation in Rahnella woolbedingensis

Class: Carbohydrate acid metabolism. Proteins placed by automatic annotation (unreviewed entries).

Sub-pathway: D-glyceraldehyde 3-phosphate and pyruvate from 2-dehydro-3-deoxy-D-gluconate
Step 2 of 2: 2-dehydro-3-deoxy-phosphogluconate aldolase (EC 4.1.2.14); 2-dehydro-3-deoxy-phosphogluconate/2-dehydro-3-deoxy-6-phosphogalactonate aldolase (EC 4.1.2.55). Genes: D6C13_02095 (A0A419NEI6)
  2-dehydro-3-deoxy-6-phospho-D-gluconate = D-glyceraldehyde 3-phosphate + pyruvate [RHEA:17089]
